One subsystem of Path2Models BMID000000140759, a genome-scale metabolic model of Drosophila virilis: 2 reactions and 3 genes.
The model assigns no subsystems; reactions are grouped by the KEGG pathway of their KEGG reaction, so a group may be only a fragment of its pathway. Arrows are two-way because the pipeline did not curate directions.

reaction | equation | compartment | EC | gene rule | PMID
L-Phenylalanine:2-oxoglutarate aminotransferase | 2-oxoglutarate + L-phenylalanine <=> keto-phenylpyruvate + L-glutamate | intracellular | 2.6.1.1, 2.6.1.24, 2.6.1.42, 2.6.1.5, 2.6.1.57, 2.6.1.58, 2.6.1.60, 2.6.1.7, 2.6.1.9 | Tat or Got2 or Got1 | -
L-phenylalanine:pyruvate aminotransferase | pyruvate + L-phenylalanine <=> keto-phenylpyruvate + L-alanine zwitterion | intracellular | 2.6.1.58 | Got2 or Tat or Got1 | -

Subsystem: Tropane, piperidine and pyridine alkaloid biosynthesis